Roseitalea-porphyridii (paromita98/RECONSTRUCTION-OF-GENOME-SCALE-METABOLIC-MODEL): poly(ribitol phosphate) wall teichoic acid biosynthesis II (S. aureus)
Organism: Roseitalea porphyridii
4 reactions and 10 genes.

reaction | equation | compartment | EC | gene rule | PMID
rxn00062_c0: ATP phosphohydrolase (protein-secreting) | H2O + ATP → Phosphate + H+ + ADP | cytosol | 7.1.2.2, 3.6.3.14 | NZ_CP036532_1_3359788_3361308 or NZ_CP036532_1_3384736_3383213 or NZ_CP036532_1_2027939_2026866 or NZ_CP036532_1_2214343_2213303 or NZ_CP036532_1_268346_266868 or NZ_CP036532_1_2923051_2921999 or NZ_CP036532_1_2980533_2982134 or NZ_CP036532_1_407909_407160 or NZ_CP036532_1_642434_641370 | -
rxn00292_c0: UDP-N-acetyl-D-glucosamine 2-epimerase | H2O + UDP-N-acetylglucosamine → UDP + N-Acetyl-D-mannosamine | cytosol | 5.1.3.14 | NZ_CP036532_1_1910321_1911439 | -
rxn00297_c0: UDP-N-acetyl-D-glucosamine 2-epimerase | UDP-N-acetylglucosamine ⇌ UDP-N-acetyl-D-mannosamine | cytosol | 5.1.3.14 | NZ_CP036532_1_1910321_1911439 | -
rxn01953_c0: N-acetyl-D-mannosamine N-acetylmannosaminohydrolase | H2O + UDP-N-acetyl-D-mannosamine → UDP + N-Acetyl-D-mannosamine | cytosol | 5.1.3.14 | NZ_CP036532_1_1910321_1911439 | -